Protoporphyrin-IX biosynthesis in Serinicoccus chungangensis

Class: Porphyrin-containing compound metabolism. Proteins placed by automatic annotation (unreviewed entries).

Sub-pathway: 5-aminolevulinate from L-glutamyl-tRNA(Glu)
Step 1 of 2: glutamyl-tRNA reductase (EC 1.2.1.70). Genes: hemA (AVL62_07450, A0A0W8I215)
  (S)-4-amino-5-oxopentanoate + tRNA(Glu) + NADP(+) = L-glutamyl-tRNA(Glu) + NADPH + H(+) [RHEA:12344]
Step 2 of 2: glutamate-1-semialdehyde 2,1-aminomutase (EC 5.4.3.8). Genes: hemL (AVL62_07425, A0A0W8I2K6)
  (S)-4-amino-5-oxopentanoate = 5-aminolevulinate [RHEA:14265]

Sub-pathway: coproporphyrinogen-III from 5-aminolevulinate
Step 1 of 4: porphobilinogen synthase (EC 4.2.1.24). Genes: AVL62_07435 (A0A0W8I238)
  2 5-aminolevulinate = porphobilinogen + 2 H2O + H(+) [RHEA:24064]
Step 4 of 4: uroporphyrinogen decarboxylase (EC 4.1.1.37). Genes: hemE (AVL62_00145, A0A0W8I6Q6)
  uroporphyrinogen III + 4 H(+) = coproporphyrinogen III + 4 CO2 [RHEA:19865]
